MapMan bin: Photosynthesis > photophosphorylation > cytochrome b6/f complex > assembly > CCB cytochrome b6 maturation system (system IV)
Species: Quercus lobata
Database: MapMan bin assignment (PLAZA 5.0)
Identifier: 1.1.2.9.1
Parent bin: Photosynthesis > photophosphorylation > cytochrome b6/f complex > assembly
Child terms with annotated genes: Photosynthesis > photophosphorylation > cytochrome b6/f complex > assembly > CCB cytochrome b6 maturation system (system IV) > assembly factor (CCB1) (1); Photosynthesis > photophosphorylation > cytochrome b6/f complex > assembly > CCB cytochrome b6 maturation system (system IV) > assembly factor (CCB2) (1); Photosynthesis > photophosphorylation > cytochrome b6/f complex > assembly > CCB cytochrome b6 maturation system (system IV) > assembly factor (CCB3) (1); Photosynthesis > photophosphorylation > cytochrome b6/f complex > assembly > CCB cytochrome b6 maturation system (system IV) > assembly factor (CCB4) (1)

Photosynthesis > photophosphorylation > cytochrome b6/f complex > assembly > CCB cytochrome b6 maturation system (system IV) > assembly factor (CCB1) (1):
CCB1

Photosynthesis > photophosphorylation > cytochrome b6/f complex > assembly > CCB cytochrome b6 maturation system (system IV) > assembly factor (CCB2) (1):
HCF208

Photosynthesis > photophosphorylation > cytochrome b6/f complex > assembly > CCB cytochrome b6 maturation system (system IV) > assembly factor (CCB3) (1):
CCB3

Photosynthesis > photophosphorylation > cytochrome b6/f complex > assembly > CCB cytochrome b6 maturation system (system IV) > assembly factor (CCB4) (1):
CCB4
